Type II secretion/Type IV pili in Amycolatopsis mediterranei S699

Genome GCF_000220945.1 (Actinomycetota); 6 of 27 orthologous groups present.

- GspE, Type II secretion system/type IV pilus assembly ATPase GspE/PulE/PilB (COG2804): RAM_RS22345 (WP_013226294.1, 509 aa)
- GspF, Type II secretion system/type IV pilus membrane platform protein GspF/PulF/PilC (COG1459): RAM_RS22340 (WP_013226293.1, 401 aa)
- GspO, Type II secretion system/type IV prepilin peptidase GspO/PulO/PilD (COG1989): RAM_RS22320 (WP_013226289.1, 259 aa)
- PilE, Type IV pilus minor pilin/pseudopilin PilE (COG4968): RAM_RS22355 (WP_013226296.1, 112 aa)
- PilF, Type IV pilus assembly pilotin PilF, contains TPR repeats (COG3063): RAM_RS39380 (WP_230468577.1, 1027 aa)
- PilT, Type IV pilus retraction ATPase PilT/PilU (COG2805): RAM_RS22350 (WP_013226295.1, 362 aa)
Not found in this genome: EpsS (COG6003), FimT (COG4970), GspC (COG3031), GspD (COG1450), GspL (COG4972), GspM (COG3166), GspN (COG6001), GspO (COG2165), GspS (COG6002), ComE (COG4796), PulJ (COG4795), PilO (COG3167), FimV (COG3170), PilA (COG4969), PilJ (COG6004), PilV (COG4967), PilW (COG4966), PilX (COG4726), PilY1 (COG3419), PilX2 (COG6006), PilY2 (COG6005)
